EMBL GEMs Legionella steelei IMVS3376: Cofactor and Prosthetic Group Biosynthesis
Organism: Legionella steelei IMVS3376
116 reactions and 96 genes.
The model file names no subsystems; reactions are grouped by the subsystem or pathway that their identifiers have in BiGG, VMH, KEGG or MetaCyc, so a group may be only a fragment of its pathway.

reaction | equation | compartment | EC | gene rule | PMID
4-amino-4-deoxychorismate synthase | Chorismate + L-Glutamine -> 4-amino-4-deoxychorismate + L-Glutamate | cytosol | 2.6.1.85 | WP_058510441.1 and WP_058510895.1 | -
4-aminobenzoate synthase | 4-amino-4-deoxychorismate -> 4-Aminobenzoate + H+ + Pyruvate | cytosol | 4.1.3.38 | WP_058510189.1 or WP_058510811.1 | -
Dihydropteroate synthase | 4-Aminobenzoate + 6-hydroxymethyl-dihydropterin pyrophosphate -> Dihydropteroate + Diphosphate | cytosol | 2.5.1.15 | WP_058511619.1 | -
Dihydrofolate synthase | ATP + Dihydropteroate + L-Glutamate -> ADP + 7,8-Dihydrofolate + H+ + Phosphate | cytosol | 6.3.2.17 | WP_083504026.1 | -
Dihydrofolate reductase | 7,8-Dihydrofolate + H+ + NADPH <-> NADP+ + 5,6,7,8-Tetrahydrofolate | cytosol | 1.5.1.3 | WP_058509295.1 or WP_058512387.1 | -
1-deoxy-D-xylulose 5-phosphate synthase | Glyceraldehyde 3-phosphate + H+ + Pyruvate -> CO2 + 1-deoxy-D-xylulose 5-phosphate | cytosol | 2.2.1.7 | - | -
Pyridoxine 5'-phosphate synthase | 1-deoxy-D-xylulose 5-phosphate + NAD+ + O-Phospho-4-hydroxy-L-threonine -> CO2 + H+ + 2 H2O + NADH + Pyridoxine 5'-phosphate + Phosphate | cytosol | - | WP_058509294.1 and WP_058510860.1 | -
Pyridoxine 5'-phosphate oxidase | O2 + Pyridoxine 5'-phosphate -> Hydrogen peroxide + Pyridoxal 5'-phosphate | cytosol | 1.4.3.5 | WP_058510564.1 or WP_058512350.1 | -
D-alanine transaminase | D-Alanine + Pyridoxal 5'-phosphate -> Pyridoxamine 5'-phosphate + Pyruvate | cytosol | - | WP_058509576.1 | -
Hypothetical enyme | H2O + Pyridoxamine 5'-phosphate -> Phosphate + Pyridoxamine | cytosol | 3.1.3.74 | - | -
Pyridoxamine 5'-phosphate oxidase | H2O + O2 + Pyridoxamine 5'-phosphate -> Hydrogen peroxide + Ammonium + Pyridoxal 5'-phosphate | cytosol | 1.4.3.5 | WP_058510564.1 or WP_058512350.1 | -
Alanine transaminase | L-Alanine + Pyridoxal 5'-phosphate -> Pyridoxamine 5'-phosphate + Pyruvate | cytosol | - | WP_058509576.1 | -
Thiazole phosphate synthesis | ATP + L-Cysteine + 1-deoxy-D-xylulose 5-phosphate + L-Tyrosine -> 4-Methyl-5-(2-phosphoethyl)-thiazole + L-Alanine + AMP + CO2 + H+ + H2O + Diphosphate + 4-Hydroxy-benzyl alcohol | cytosol | - | WP_058509578.1 or WP_058512176.1 | -
Thiamine-phosphate diphosphorylase | 2-Methyl-4-amino-5-hydroxymethylpyrimidine diphosphate + 4-Methyl-5-(2-phosphoethyl)-thiazole + H+ -> Diphosphate + Thiamin monophosphate | cytosol | 2.5.1.3 | WP_058512177.1 | -
Thiamine-phosphate kinase | ATP + Thiamin monophosphate -> ADP + Thiamine diphosphate | cytosol | 2.7.4.16 | WP_058509578.1 | -
Gamma-glutamylcysteine synthetase | ATP + L-Cysteine + L-Glutamate -> ADP + Gamma-L-Glutamyl-L-cysteine + H+ + Phosphate | cytosol | 6.3.2.2 | - | -
Glutathione synthetase | ATP + Gamma-L-Glutamyl-L-cysteine + Glycine -> ADP + Reduced glutathione + H+ + Phosphate | cytosol | 6.3.2.3 | WP_058512272.1 | -
Formaldehyde glutathione ligase (spontaneous) | Formaldehyde + Reduced glutathione <-> Hydroxymethylglutathione | cytosol | 4.4.1.22 | none (spontaneous) | -
Formaldehyde dehydrogenase | Hydroxymethylglutathione + NAD+ <-> S-Formylglutathione + H+ + NADH | cytosol | 1.1.1, 1.1.1.284 | WP_058509465.1 | -
S-Formylglutathione hydralase | S-Formylglutathione + H2O -> Formate + Reduced glutathione + H+ | cytosol | 3.1.2.12 | WP_058509466.1 | -
Glutathione oxidoreductase | Oxidized glutathione + H+ + NADPH <-> 2 Reduced glutathione + NADP+ | cytosol | 1.8.1.7 | WP_058509502.1 or WP_058510762.1 | -
Glutamyl-tRNA synthetase | ATP + L-Glutamate + TRNA (Glu) -> AMP + L-Glutamyl-tRNA(Glu) + Diphosphate | cytosol | 6.1.1.24 | WP_058510011.1 | -
Glutamyl-tRNA reductase | L-Glutamyl-tRNA(Glu) + H+ + NADPH -> L-Glutamate 1-semialdehyde + NADP+ + TRNA (Glu) | cytosol | 1.2.1.70 | WP_058511852.1 | -
Glutamate-1-semialdehyde aminotransferase | L-Glutamate 1-semialdehyde <-> 5-Amino-4-oxopentanoate | cytosol | 5.4.3.8 | WP_058510419.1 | -
Porphobilinogen synthase | 2 5-Amino-4-oxopentanoate -> H+ + 2 H2O + Porphobilinogen | cytosol | 4.2.1.24 | WP_058512315.1 | -
Hydroxymethylbilane synthase | H2O + 4 Porphobilinogen -> Hydroxymethylbilane + 4 Ammonium | cytosol | 4.3.1.8 | WP_058510627.1 | -
Uroporphyrinogen-III synthase | Hydroxymethylbilane -> H2O + Uroporphyrinogen III | cytosol | 4.2.1.75 | WP_058510628.1 | -
Uroporphyrinogen decarboxylase (uroporphyrinogen III) | 4 H+ + Uroporphyrinogen III -> 4 CO2 + Coproporphyrinogen III | cytosol | 4.1.1.37 | WP_058509409.1 | -
Coproporphyrinogen oxidase (O2 required) | Coproporphyrinogen III + 2 H+ + O2 -> 2 CO2 + 2 H2O + Protoporphyrinogen IX | cytosol | 1.3.3.3 | WP_058510079.1 | -
Protoporphyrinogen oxidase (aerobic) | 1.5 O2 + Protoporphyrinogen IX -> 3 H2O + Protoporphyrin | cytosol | 1.3.3.4 | WP_058510421.1 or WP_058511850.1 | -
Ferrochelatase | Fe2+ + Protoporphyrin -> 2 H+ + Protoheme | cytosol | 4.99.1.1 | WP_083503978.1 | -
Heme O synthase | Farnesyl diphosphate + H2O + Protoheme -> Heme O + Diphosphate | cytosol | 2.5.1.- | WP_058509904.1 | -
Oxygen Independent coproporphyrinogen-III oxidase | 2 S-Adenosyl-L-methionine + Coproporphyrinogen III -> 2 CO2 + 2 5'-Deoxyadenosine + 2 L-Methionine + Protoporphyrinogen IX | cytosol | 1.3.99.22 | WP_058511838.1 | -
5'-deoxyadenosine nuclosidase | 5'-Deoxyadenosine + H2O -> 5'-deoxyribose + Adenine | cytosol | - | - | -
O-Phospho-4-hydroxy-L-threonine:2-oxoglutarate aminotransferase | L-Glutamate + 2-Oxo-3-hydroxy-4-phosphobutanoate <-> 2-Oxoglutarate + O-Phospho-4-hydroxy-L-threonine | cytosol | 2.6.1.52 | WP_058510203.1 | -
S-adenosylmethione:2-demthylmenaquinole methyltransferase (menaquinone 8) | 2-Demethylmenaquinol 8 + S-Adenosyl-L-methionine -> S-Adenosyl-L-homocysteine + H+ + Menaquinol 8 | cytosol | 2.1.1.163 | WP_058511355.1 or WP_058511495.1 | -
Aspartate 1-decarboxylase | L-Aspartate + H+ -> Beta-Alanine + CO2 | cytosol | 4.1.1.15 | WP_058509744.1 or WP_058511479.1 | -
Pantothenate synthase | Beta-Alanine + ATP + (R)-Pantoate -> AMP + H+ + (R)-Pantothenate + Diphosphate | cytosol | 6.3.2.1 | WP_058510581.1 | -
Pantothenate kinase | ATP + (R)-Pantothenate -> D-4'-Phosphopantothenate + ADP + H+ | cytosol | 2.7.1.33 | WP_058509610.1 | -
Phosphopantothenate-cysteine ligase | D-4'-Phosphopantothenate + CTP + L-Cysteine -> N-((R)-4-Phosphopantothenoyl)-L-cysteine + CMP + H+ + Diphosphate | cytosol | 6.3.2.5 | WP_058510521.1 | -
Phosphopantothenoylcysteine decarboxylase | N-((R)-4-Phosphopantothenoyl)-L-cysteine + H+ -> CO2 + Pantetheine 4'-phosphate | cytosol | 4.1.1.36 | WP_058510521.1 | -
Pantetheine-phosphate adenylyltransferase | ATP + H+ + Pantetheine 4'-phosphate -> Dephospho-CoA + Diphosphate | cytosol | 2.7.7.3 | WP_058510558.1 | -
Dephospho-CoA kinase | ATP + Dephospho-CoA -> ADP + CoA + H+ | cytosol | 2.7.1.24 | WP_058510255.1 | -
L-aspartate oxidase | L-Aspartate + Ubiquinone-8 -> H+ + Iminoaspartate + Ubiquinol-8 | cytosol | - | WP_058510922.1 | -
Quinolinate synthase | Dihydroxyacetone phosphate + Iminoaspartate -> 2 H2O + Phosphate + Quinolinate | cytosol | 2.5.1.72 | WP_058510923.1 | -
Nicotinate-nucleotide diphosphorylase (carboxylating) | 2 H+ + 5-Phospho-alpha-D-ribose 1-diphosphate + Quinolinate -> CO2 + Nicotinate D-ribonucleotide + Diphosphate | cytosol | 2.4.2.19 | WP_058510918.1 | -
L-aspartate oxidase | L-Aspartate + Fumarate -> H+ + Iminoaspartate + Succinate | cytosol | 1.5.99 | WP_058510922.1 | -
L-aspartate oxidase | L-Aspartate + O2 -> H+ + Hydrogen peroxide + Iminoaspartate | cytosol | 1.4.3.16 | WP_058510922.1 | -
Biotin synthase (ala-L producing) | L-Cysteine + Dethiobiotin -> L-Alanine + Biotin + 2 H+ | cytosol | - | WP_058510258.1 | -
Biotin synthase | Dethiobiotin + 2 Sulfur <-> Biotin + Hydrogen sulfide | cytosol | 2.8.1.6 | - | -
Biotin synthase | S-Adenosyl-L-methionine + Dethiobiotin + Sulfur -> Biotin + 5'-Deoxyadenosine + H+ + L-Methionine | cytosol | 2.8.1.6 | WP_058510258.1 | -
3,4-Dihydroxy-2-butanone-4-phosphate synthase | D-Ribulose 5-phosphate -> 3,4-dihydroxy-2-butanone 4-phosphate + Formate + H+ | cytosol | 4.1.99.12 | WP_058509312.1 or WP_058512261.1 | -
Riboflavin synthase | 4-(1-D-Ribitylamino)-5-aminouracil + 3,4-dihydroxy-2-butanone 4-phosphate -> 6,7-Dimethyl-8-(1-D-ribityl)lumazine + 2 H2O + Phosphate | cytosol | 2.5.1.78 | WP_058511587.1 or (WP_058511555.1 and WP_058511587.1) | -
Riboflavin synthase | 2 6,7-Dimethyl-8-(1-D-ribityl)lumazine -> 4-(1-D-Ribitylamino)-5-aminouracil + Riboflavin | cytosol | 2.5.1.9 | WP_058511587.1 or (WP_058511555.1 and WP_058511587.1) | -
Riboflavin kinase | ATP + Riboflavin -> ADP + FMN + H+ | cytosol | 2.7.1.26 | WP_058510868.1 | -
FMN adenylyltransferase | ATP + FMN + H+ -> FAD + Diphosphate | cytosol | 2.7.7.2 | WP_058510868.1 | -
2 3 dihydroxybenzoylserine hydrolase | 2,3-dihydroxybenzoylserine + H2O -> 2,3-Dihydroxybenzoate + H+ + L-Serine | cytosol | - | - | -
2,3-dihydroxybenzoate adenylate synthase | 2,3-Dihydroxybenzoate + ATP + H+ -> (2,3-Dihydroxybenzoyl)adenylate + Diphosphate | cytosol | 2.7.7.58 | - | -
Enterochelin synthase | 3 (2,3-Dihydroxybenzoyl)adenylate + 3 L-seryl-AMP -> 6 AMP + Enterochelin + 6 H+ | cytosol | - | - | -
(L-seryl)adenylate synthase | ATP + H+ + L-Serine <-> Diphosphate + L-seryl-AMP | cytosol | - | WP_058509687.1 | -
Erythrose 4-phosphate dehydrogenase | D-Erythrose 4-phosphate + H2O + NAD+ <-> 4-Phospho-D-erythronate + 2 H+ + NADH | cytosol | 1.2.1.72 | - | -
Erythronate 4-phosphate (4per) dehydrogenase | 4-Phospho-D-erythronate + NAD+ <-> H+ + NADH + 2-Oxo-3-hydroxy-4-phosphobutanoate | cytosol | 1.1.1.290 | WP_058509618.1 | -
FAD reductase | FAD + H+ + NADH -> FADH2 + NAD+ | cytosol | 1.5.1.45 | WP_058511466.1 or WP_058511797.1 | -
Fe(III) reduction | FADH2 + 2 Fe3+ -> FAD + 2 Fe2+ + 2 H+ | cytosol | - | WP_058511466.1 or WP_058511797.1 | -
ISC [2Fe-2S] Synthesis II | FADH2 + 2 Fe2+ + 2 IscS with bound sulfur + IscU with bound [2Fe-2S] cluster -> FAD + 6 H+ + 2 IscS sulfur acceptor protein + IscU with two bound [2Fe-2S] clusters | cytosol | - | - | -
ISC Cysteine desulfuration | L-Cysteine + IscS sulfur acceptor protein -> L-Alanine + IscS with bound sulfur | cytosol | - | WP_058512445.1 | -
ISC [2Fe-2S] regeneration | [2Fe-1S] desulfurated iron-sulfur cluster + IscS with bound sulfur + IscU scaffold protein -> 4 H+ + IscS sulfur acceptor protein + IscU with bound [2Fe-2S] cluster | cytosol | - | WP_058510527.1 and WP_058512445.1 | -
ISC [2Fe-2S] Transfer | 4 H+ + IscU with bound [2Fe-2S] cluster -> [2Fe-2S] iron-sulfur cluster + IscU scaffold protein | cytosol | - | WP_058510527.1 and WP_058512447.1 | -
Biotin synthase | [2Fe-2S] iron-sulfur cluster + S-Adenosyl-L-methionine + Dethiobiotin -> [2Fe-1S] desulfurated iron-sulfur cluster + Biotin + 5'-Deoxyadenosine + H+ + L-Methionine | cytosol | - | WP_058510258.1 | -
ISC [4Fe-4S] Reduction | FADH2 + 2 H+ + IscU with two bound [2Fe-2S] clusters -> FAD + IscU with bound [4Fe-4S] cluster | cytosol | - | WP_058510527.1 | -
ISC [4Fe-4S] Transfer | 4 H+ + IscU with bound [4Fe-4S] cluster -> [4Fe-4S] iron-sulfur cluster + IscU scaffold protein | cytosol | - | WP_058510527.1 and WP_058512447.1 | -
Lipoate synthase | [4Fe-4S] iron-sulfur cluster + 2 S-Adenosyl-L-methionine + H+ + NAD+ + Octanoate (protein bound) -> [2Fe-2S] iron-sulfur cluster + 2 5'-Deoxyadenosine + 2 Fe2+ + Lipoate (protein bound) + 2 L-Methionine + NADH | cytosol | - | WP_058510955.1 | -
GDP diphosphokinase | ATP + GDP -> AMP + H+ + Guanosine 3',5'-bis(diphosphate) | cytosol | 2.7.6.5 | WP_058512165.1 | -
Guanosine-3',5'-bis(diphosphate) 3'-diphosphatase | H2O + Guanosine 3',5'-bis(diphosphate) -> GDP + Diphosphate | cytosol | 3.1.7.2 | WP_058512165.1 | -
Glutathione hydralase (periplasmic) | Reduced glutathione + H2O -> Cys-Gly + L-Glutamate | periplasm | 3.4.19, 3.4.19.13 | WP_058510557.1 | -
GTP cyclohydrolase I | GTP + H2O -> 2-Amino-4-hydroxy-6-(erythro-1,2,3-trihydroxypropyl)dihydropteridine triphosphate + Formate + H+ | cytosol | 3.5.4.16 | WP_058509539.1 | -
Dihydroneopterin triphosphate pyrophosphatase | 2-Amino-4-hydroxy-6-(erythro-1,2,3-trihydroxypropyl)dihydropteridine triphosphate + H2O -> Dihydroneopterin monophosphate + H+ + Diphosphate | cytosol | 3.6.1.67 | WP_058509192.1 or WP_058510253.1 or WP_058511526.1 or WP_058512150.1 or WP_083503954.1 | -
Dihydroneopterin monophosphate dephosphorylase | Dihydroneopterin monophosphate + H2O -> Dihydroneopterin + Phosphate | cytosol | 3.6.1.- | WP_058509192.1 or WP_058511526.1 or WP_058512150.1 or WP_083503954.1 | -
Dihydroneopterin aldolase reversible | Dihydroneopterin <-> 6-hydroxymethyl dihydropterin + Glycolaldehyde | cytosol | 4.1.2.25 | WP_058509408.1 | -
6-hydroxymethyl-dihydropterin pyrophosphokinase | 6-hydroxymethyl dihydropterin + ATP -> 6-hydroxymethyl-dihydropterin pyrophosphate + AMP + H+ | cytosol | 2.7.6.3 | WP_058510424.1 | -
GTP cyclohydrolase II (25drapp) | GTP + 3 H2O -> 2,5-Diamino-6-(ribosylamino)-4-(3H)-pyrimidinone 5'-phosphate + Formate + 2 H+ + Diphosphate | cytosol | 3.5.4.25 | WP_058509312.1 or WP_058512261.1 | -
Diaminohydroxyphosphoribosylaminopryrimidine deaminase (25drapp) | 2,5-Diamino-6-(ribosylamino)-4-(3H)-pyrimidinone 5'-phosphate + H+ + H2O -> 5-Amino-6-(5'-phosphoribosylamino)uracil + Ammonium | cytosol | 3.5.4.26 | WP_058512260.1 | -
5-amino-6-(5-phosphoribosylamino)uracil reductase | 5-Amino-6-(5'-phosphoribosylamino)uracil + H+ + NADPH -> 5-Amino-6-(5'-phosphoribitylamino)uracil + NADP+ | cytosol | 1.1.1.193 | WP_058512260.1 | -
Pyrimidine phosphatase | 5-Amino-6-(5'-phosphoribitylamino)uracil + H2O -> 4-(1-D-Ribitylamino)-5-aminouracil + Phosphate | cytosol | 3.1.3.- | - | -
GTP diphosphokinase | ATP + GTP -> AMP + Guanosine 3'-diphosphate 5'-triphosphate + H+ | cytosol | 2.7.6.5 | WP_058510246.1 | -
Guanosine 3'-diphosphate 5'-triphosphate 3'-diphosphatase | Guanosine 3'-diphosphate 5'-triphosphate + H2O -> GTP + Diphosphate | cytosol | 3.1.7.2 | WP_058512165.1 | -
Hydroxymethylpyrimidine kinase (ATP) | 4-Amino-5-hydroxymethyl-2-methylpyrimidine + ATP -> 4-Amino-2-methyl-5-phosphomethylpyrimidine + ADP + H+ | cytosol | 2.7.1.49 | WP_058510905.1 or WP_058512099.1 | -
Phosphomethylpyrimidine kinase | 4-Amino-2-methyl-5-phosphomethylpyrimidine + ATP -> 2-Methyl-4-amino-5-hydroxymethylpyrimidine diphosphate + ADP | cytosol | 2.7.4.7 | WP_058510905.1 | -
Isochorismate synthase | Chorismate <-> Isochorismate | cytosol | 5.4.4.2 | - | -
Isopentenyl-diphosphate D-isomerase | Isopentenyl diphosphate <-> Dimethylallyl diphosphate | cytosol | 5.3.3.2 | WP_058511586.1 | -
Dimethylallyltranstransferase | Dimethylallyl diphosphate + Isopentenyl diphosphate -> Geranyl diphosphate + Diphosphate | cytosol | 2.5.1.1 | WP_058511856.1 | -
Geranyltranstransferase | Geranyl diphosphate + Isopentenyl diphosphate -> Farnesyl diphosphate + Diphosphate | cytosol | 2.5.1.10 | WP_058511856.1 | -
Octaprenyl pyrophosphate synthase | Farnesyl diphosphate + 5 Isopentenyl diphosphate -> All-trans-Octaprenyl diphosphate + 5 Diphosphate | cytosol | 2.5.1.90 | WP_058510664.1 | -
1,4-dihydroxy-2-naphthoate octaprenyltransferase | 1,4-Dihydroxy-2-naphthoate + All-trans-Octaprenyl diphosphate -> 2-Demethylmenaquinone 8 + CO2 + H+ + Diphosphate | cytosol | - | - | -
S-adenosylmethione:2-demethylmenaquinone methyltransferase | 2-Demethylmenaquinone 8 + S-Adenosyl-L-methionine -> S-Adenosyl-L-homocysteine + H+ + Menaquinone 8 | cytosol | - | WP_058511495.1 | -
L-aspartate oxidase | L-Aspartate + Menaquinone 8 -> H+ + Iminoaspartate + Menaquinol 8 | cytosol | - | WP_058510922.1 | -
Hydroxybenzoate octaprenyltransferase | 4-Hydroxybenzoate + All-trans-Octaprenyl diphosphate -> 3-Octaprenyl-4-hydroxybenzoate + Diphosphate | cytosol | 2.5.1.39 | WP_083503920.1 | -
Octaprenyl-hydroxybenzoate decarboxylase | 3-Octaprenyl-4-hydroxybenzoate + H+ -> 2-Octaprenylphenol + CO2 | cytosol | 4.1.1.98 | WP_058511465.1 or WP_058511588.1 or (WP_058511465.1 and WP_058511588.1) | -
2-Octaprenylphenol hydroxylase | 2-Octaprenylphenol + 0.5 O2 -> 2-Octaprenyl-6-hydroxyphenol | cytosol | - | WP_058511493.1 | -
Undecaprenyl diphosphate synthase | Farnesyl diphosphate + 8 Isopentenyl diphosphate -> 8 Diphosphate + Undecaprenyl diphosphate | cytosol | 2.5.1, 2.5.1.31, 2.5.1. | WP_058510776.1 | -
Lipoyl(octanoyl) transferase | H+ + Octanoyl-ACP (n-C8:0ACP) -> Acyl carrier protein + Octanoate (protein bound) | cytosol | - | WP_058510234.1 | -
3-methyl-2-oxobutanoate hydroxymethyltransferase | 3-Methyl-2-oxobutanoate + H2O + 5,10-Methylenetetrahydrofolate -> 2-Dehydropantoate + 5,6,7,8-Tetrahydrofolate | cytosol | 2.1.2.11 | WP_058510580.1 | -
2-dehydropantoate 2-reductase | 2-Dehydropantoate + H+ + NADPH -> NADP+ + (R)-Pantoate | cytosol | 1.1.1.169 | - | -
NAD diphosphatase | H2O + NAD+ -> AMP + 2 H+ + NMN | cytosol | 3.6.1.9 | WP_058509834.1 or WP_058510850.1 | -
Nicotinamide-nucleotide adenylyltransferase | ATP + H+ + NMN -> NAD+ + Diphosphate | cytosol | 2.7.7.18 | WP_058512406.1 | -
NAD kinase | ATP + NAD+ -> ADP + H+ + NADP+ | cytosol | 2.7.1.23 | WP_058511595.1 | -
NAD nucleosidase | H2O + NAD+ -> ADPribose + H+ + Nicotinamide | cytosol | 3.5.1.- | - | -
Nicotinamidase | H2O + Nicotinamide -> Nicotinate + Ammonium | cytosol | 3.5.1.19 | WP_058512094.1 | -
Nicotinic acid mononucleotide pyrophosphorylase | ATP + H2O + Nicotinate + 5-Phospho-alpha-D-ribose 1-diphosphate -> ADP + Nicotinate D-ribonucleotide + Phosphate + Diphosphate | cytosol | 6.3.4.21 | WP_058512095.1 | -
NAD synthase (nh3) | ATP + Deamino-NAD+ + Ammonium -> AMP + H+ + NAD+ + Diphosphate | cytosol | 6.3.1.5 | WP_058509583.1 | -
Pyridoxal kinase | ATP + Pyridoxal -> ADP + H+ + Pyridoxal 5'-phosphate | cytosol | 2.7.1.35 | - | -
Ribosylnicotinamide kinase | ATP + N Ribosylnicotinamide C11H15N2O5 -> ADP + H+ + NMN | cytosol | 2.7.1.22 | WP_058512252.1 | -
O-succinylbenzoate-CoA synthase | 2-Succinyl-6-hydroxy-2,4-cyclohexadiene-1-carboxylate -> H2O + O-Succinylbenzoate | cytosol | 4.2.1.113 | WP_058511210.1 | -
O-succinylbenzoate-CoA ligase | ATP + CoA + O-Succinylbenzoate -> AMP + Diphosphate + O-Succinylbenzoyl-CoA | cytosol | 6.2.1.26 | WP_058509320.1 | -
1,4-dihydroxy-2-napthoyl-CoA synthase | H+ + O-Succinylbenzoyl-CoA -> 1,4-dihydroxy-2-napthoyl-CoA + H2O | cytosol | - | - | -
1,4-dihydroxy-2-napthoyl-CoA thioesterase | 1,4-dihydroxy-2-napthoyl-CoA + H2O -> CoA + 1,4-Dihydroxy-2-naphthoate + H+ | cytosol | - | WP_058510452.1 | -

Genes: WP_058510189.1, WP_058510811.1, WP_058510441.1, WP_058510895.1, WP_058509576.1, WP_058511355.1, WP_058511495.1, WP_058512260.1, WP_058509744.1, WP_058511479.1, WP_058510922.1, WP_058510258.1, WP_058510079.1, WP_058511838.1, WP_058509312.1, WP_058512261.1, WP_058509295.1, WP_058512387.1, WP_083504026.1, WP_058510452.1, WP_058509408.1, WP_058511619.1, WP_058511856.1, WP_058509192.1, WP_058511526.1, WP_058512150.1, WP_083503954.1, WP_058510253.1, WP_058510255.1, WP_058511466.1, WP_058511797.1, WP_058509465.1, WP_083503978.1, WP_058510868.1, WP_058510419.1, WP_058512165.1, WP_058511852.1, WP_058510011.1, WP_058509502.1, WP_058510762.1, WP_058510557.1, WP_058512272.1, WP_058509539.1, WP_058510246.1, WP_083503920.1, WP_058509904.1, WP_058510627.1, WP_058510905.1, WP_058512099.1, WP_058510424.1, WP_058510527.1, WP_058512445.1, WP_058512447.1, WP_058511586.1, WP_058510234.1, WP_058510955.1, WP_058510580.1, WP_058509834.1, WP_058510850.1, WP_058511595.1, WP_058509583.1, WP_058512095.1, WP_058512406.1, WP_058512094.1, WP_058510918.1, WP_058510664.1, WP_058510203.1, WP_058511465.1, WP_058511588.1, WP_058511493.1, WP_058510581.1, WP_058510564.1, WP_058512350.1, WP_058509294.1, WP_058510860.1, WP_058509618.1, WP_058509610.1, WP_058512315.1, WP_058510521.1, WP_058510421.1, WP_058511850.1, WP_058510558.1, WP_058510923.1, WP_058511587.1, WP_058511555.1, WP_058512252.1, WP_058509687.1, WP_058509466.1, WP_058509320.1, WP_058511210.1, WP_058509578.1, WP_058512176.1, WP_058512177.1, WP_058510776.1, WP_058510628.1, WP_058509409.1